Collecting duct acid secretion - Bos mutus (wild yak)
KEGG pathway bom04966
Organism: Bos mutus (wild yak) (Eukaryotes > Animals > Mammals > Artiodactyla)
The steps and any description are KEGG's general ones. This genome's genes are matched to them by orthology.
Class: Organismal Systems > Excretory system

## Genes
ATP4A (102273487): potassium-transporting ATPase alpha chain 1 [K01542; EC 7.2.2.19]
ATP4B (102276541): potassium-transporting ATPase subunit beta isoform X1 [K01543; EC 7.2.2.19]
ATP6V1A (102276594): V-type proton ATPase catalytic subunit A [K02145; EC 7.1.2.2]
ATP6V0D1 (102269737): V-type proton ATPase subunit d 1 isoform X1 [K02146]
ATP6V0D2 (102271583): V-type proton ATPase subunit d 2 [K02146]
ATP6V1B2 (102273812): V-type proton ATPase subunit B, brain isoform [K02147]
ATP6V1B1 (102274358): V-type proton ATPase subunit B, kidney isoform [K02147]
ATP6V1C2 (102265121): V-type proton ATPase subunit C 2 isoform X1 [K02148]
ATP6V1C1 (102265717): V-type proton ATPase subunit C 1 [K02148]
ATP6V1D (102270467): V-type proton ATPase subunit D [K02149]
ATP6V1E2 (102264759): V-type proton ATPase subunit E 2 [K02150]
ATP6V1E1 (102278885): V-type proton ATPase subunit E 1 isoform X2 [K02150]
ATP6V1F (102264704): V-type proton ATPase subunit F [K02151]
102266709: V-type H+-transporting ATPase subunit F [K02151]
ATP6V1G3 (102272754): V-type proton ATPase subunit G 3 [K02152]
ATP6V1G2 (102276671): V-type proton ATPase subunit G 2 [K02152]
ATP6V1G1 (102281641): V-type proton ATPase subunit G 1 [K02152]
ATP6V0E2 (102273946): V-type proton ATPase subunit e 2 [K02153]
ATP6V0E1 (102274102): V-type proton ATPase subunit e 1 [K02153]
TCIRG1 (102267750): V-type proton ATPase 116 kDa subunit a 3 [K02154]
102270383: V-type H+-transporting ATPase subunit a [K02154]
ATP6V0A4 (102271215): V-type proton ATPase 116 kDa subunit a 4 [K02154]
ATP6V0A1 (102281348): V-type proton ATPase 116 kDa subunit a 1 isoform X1 [K02154]
ATP6V0A2 (102285852): V-type proton ATPase 116 kDa subunit a 2 [K02154]
ATP6V0C (102284627): V-type proton ATPase 16 kDa proteolipid subunit c [K02155]
138988995: V-type H+-transporting ATPase 16kDa proteolipid subunit [K02155]
SLC4A1 (102274339): solute carrier family 4 member 1 (Diego blood group) [K06573]
SLC12A7 (102275977): solute carrier family 12 member 7 [K13627]
CA2 (102266781): carbonic anhydrase 2 [K18245; EC 4.2.1.1]
